Organism: Spirodela polyrhiza
Source: MapMan bin assignment (MapMan store resource 545)

E2 conjugating enzyme variant component (1):
spipo2g0063200

Regulator component (1):
spipo17g0010200

MapMan bin: Protein homeostasis > ubiquitin-proteasome system > ubiquitin-fold protein conjugation > Cullin-based ubiquitylation complexes > CUL4-DDB1 E3 ubiquitin ligase complexes > COP10-DET1 module
Identifier: 19.2.2.8.3.3
Parent bin: Protein homeostasis > ubiquitin-proteasome system > ubiquitin-fold protein conjugation > Cullin-based ubiquitylation complexes > CUL4-DDB1 E3 ubiquitin ligase complexes
Child terms with annotated genes: Protein homeostasis > ubiquitin-proteasome system > ubiquitin-fold protein conjugation > Cullin-based ubiquitylation complexes > CUL4-DDB1 E3 ubiquitin ligase complexes > COP10-DET1 module > E2 conjugating enzyme variant component COP10 (1); Protein homeostasis > ubiquitin-proteasome system > ubiquitin-fold protein conjugation > Cullin-based ubiquitylation complexes > CUL4-DDB1 E3 ubiquitin ligase complexes > COP10-DET1 module > regulator component DET1 (1)
